Phagosome - Gekko japonicus (Schlegel's Japanese gecko)
KEGG pathway gja04145
Organism: Gekko japonicus (Schlegel's Japanese gecko) (Eukaryotes > Animals > Reptiles > Squamata)
The steps and any description are KEGG's general ones. This genome's genes are matched to them by orthology.
Class: Cellular Processes > Transport and catabolism

Interactions and regulation (reference wiring, genes placed by orthology):
* Key: -> activation, -| inhibition, => induced expression, =| repressed expression, --- binding, -+- dissociation, ..> indirect effect, -/- lost interaction, ... state change.
* the complex of DYNC1H1 group (DYNC1H1, DYNC2H1, DYNC1I2, DYNC1I1, DYNC1LI1, DYNC1LI2) + RAB7A/RAB7B + RILP --- the complex of TUBA1B group (TUBA1B, TUBA1A, TUBA4A, 107105839 [TUBA], 107107863 [TUBA], 107108029 [TUBA], 107108031 [TUBA], 107110544 [TUBA], 107123636 [TUBA], 107123995 [TUBA], 107126161 [TUBA], 107126162 [TUBA]) + TUBB3 group (TUBB3, TUBB6, TUBB4B, TUBB, TUBB2B, 107111929 [TUBB], 107122562 [TUBB], 107123842 [TUBB], 107125377 [TUBB])
* TUBA1B group --- TUBB3 group

Genes:
* PIKFYVE (107105889): phosphoinositide kinase, FYVE-type zinc finger containing [K00921; EC 2.7.1.150]
* PIK3CD (107107376): phosphatidylinositol-4,5-bisphosphate 3-kinase catalytic subunit delta [K00922; EC 2.7.1.153]
* PIK3CB (107110507): phosphatidylinositol-4,5-bisphosphate 3-kinase catalytic subunit beta [K00922; EC 2.7.1.153]
* PIK3CA (107110982): phosphatidylinositol-4,5-bisphosphate 3-kinase catalytic subunit alpha [K00922; EC 2.7.1.153]
* 107118085: phosphatidylinositol 4,5-bisphosphate 3-kinase catalytic subunit alpha isoform-like [K00922; EC 2.7.1.153]
* ALPL (107111639): alkaline phosphatase, liver/bone/kidney [K01077; EC 3.1.3.1]
* 107113453: alkaline phosphatase, tissue-nonspecific isozyme-like [K01077; EC 3.1.3.1]
* 107122900: intestinal-type alkaline phosphatase-like [K01077; EC 3.1.3.1]
* 107120589: mast cell protease 1-like [K01319; EC 3.4.21.20]
* 107120597: mast cell protease 1A-like [K01319; EC 3.4.21.20]
* CTSB (107112866): cathepsin B [K01363; EC 3.4.22.1]
* 107118283: cathepsin L1-like [K01365; EC 3.4.22.15]
* 107118284: cathepsin L1-like [K01365; EC 3.4.22.15]
* CTSL (107119722): cathepsin L [K01365; EC 3.4.22.15]
* 107123445: cathepsin L1-like [K01365; EC 3.4.22.15]
* CTSS (107120549): cathepsin S [K01368; EC 3.4.22.27]
* CTSK (107120548): cathepsin K [K01371; EC 3.4.22.38]
* 107116580: cathepsin D-like [K01379; EC 3.4.23.5]
* CTSD (107118828): cathepsin D [K01379; EC 3.4.23.5]
* MMP9 (107114899): matrix metallopeptidase 9 [K01403; EC 3.4.24.35]
* 107111402: dynamin-1 [K01528; EC 3.6.5.5]
* ATP6V1H (107107412): V-type H+-transporting ATPase subunit H [K02144]
* 107107967: V-type proton ATPase catalytic subunit A-like [K02145; EC 7.1.2.2]
* ATP6V1A (107111856): ATPase H+ transporting V1 subunit A [K02145; EC 7.1.2.2]
* ATP6V0D1 (107108013): V-type H+-transporting ATPase subunit d [K02146]
* ATP6V0D2 (107119004): V-type H+-transporting ATPase subunit d [K02146]
* ATP6V1B1 (107112675): V-type H+-transporting ATPase subunit B [K02147]
* ATP6V1B2 (107115365): V-type H+-transporting ATPase subunit B [K02147]
* ATP6V1C2 (107107473): V-type H+-transporting ATPase subunit C [K02148]
* ATP6V1C1 (107124641): V-type H+-transporting ATPase subunit C [K02148]
* ATP6V1D (107112204): V-type H+-transporting ATPase subunit D [K02149]
* ATP6V1E1 (107115455): V-type H+-transporting ATPase subunit E [K02150]
* ATP6V1F (107105658): V-type H+-transporting ATPase subunit F [K02151]
* ATP6V1G3 (107115276): V-type H+-transporting ATPase subunit G [K02152]
* ATP6V1G2 (107119846): V-type H+-transporting ATPase subunit G [K02152]
* ATP6V1G1 (107124833): V-type H+-transporting ATPase subunit G [K02152]
* ATP6V0E1 (107107404): V-type H+-transporting ATPase subunit e [K02153]
* 107121144: V-type H+-transporting ATPase subunit e [K02153]
* ATP6V0A1 (107111498): V-type H+-transporting ATPase subunit a [K02154]
* ATP6V0A4 (107115497): V-type H+-transporting ATPase subunit a [K02154]
* ATP6V0A2 (107117220): V-type H+-transporting ATPase subunit a [K02154]
* TCIRG1 (107121287): V-type H+-transporting ATPase subunit a [K02154]
* ATP6V0C (107122085): V-type H+-transporting ATPase 16kDa proteolipid subunit [K02155]
* PIK3R1 (107108905): phosphoinositide-3-kinase regulatory subunit 1 [K02649]
* PIK3R3 (107119473): phosphoinositide-3-kinase regulatory subunit 3 [K02649]
* PIK3R2 (107121678): phosphoinositide-3-kinase regulatory subunit 2 [K02649]
* ATP6V0B (107120287): V-type H+-transporting ATPase 21kDa proteolipid subunit [K03661]
* ATP6AP1 (107105570): V-type H+-transporting ATPase S1 subunit [K03662]
* 107116860: V-type H+-transporting ATPase S1 subunit [K03662]
* 107125723: complement component 3 [K03990]
* 107107552: pulmonary surfactant-associated protein D-like [K03991]
* RAC1 (107123053): ras-related C3 botulinum toxin substrate 1 (rho family, small GTP binding protein Rac1) [K04392]
* DCTN1 (107117630): dynactin subunit 1 [K04648]
* THBS2 (107106668): thrombospondin 2 [K04659]
* THBS4 (107115485): thrombospondin 4 [K04659]
* THBS3 (107117080): thrombospondin 3 [K04659]
* COMP (107125775): cartilage oligomeric matrix protein [K04659]
* CFTR (107114507): cystic fibrosis transmembrane conductance regulator [K05031; EC 5.6.1.6]
* 107106287: actin, cytoplasmic 1-like [K05692]
* ACTG1 (107108307): actin gamma 1 [K05692]
* 107117852: actin, cytoplasmic type 5 [K05692]
* ITGB1 (107125566): integrin subunit beta 1 [K05719]
* SYK (107108630): spleen associated tyrosine kinase [K05855; EC 2.7.10.2]
* CD36 (107121250): CD36 molecule [K06259]
* 107106207: integrin alpha-M-like [K06461]
* ITGB2 (107117606): integrin subunit beta 2 [K06464]
* ITGA2 (107116970): integrin subunit alpha 2 [K06481]
* ITGA5 (107119049): integrin subunit alpha 5 [K06484]
* ITGAV (107121779): integrin subunit alpha V [K06487]
* 107109989: integrin beta 3 [K06493]
* 107112937: integrin beta 3 [K06493]
* CD63 (107121717): CD63 antigen [K06497]
* LAMP1 (107110917): lysosomal associated membrane protein 1 [K06528]
* LAMP2 (107123716): lysosomal associated membrane protein 2 [K06528]
* 107120956: macrophage mannose receptor 1-like [K06560]
* 107120957: macrophage mannose receptor 1-like [K06560]
* 107120958: macrophage mannose receptor 1-like [K06560]
* MRC1 (107120961): mannose receptor C-type 1 [K06560]
* 107124314: hepatic lectin-like [K06563]
* ITGB5 (107106324): integrin subunit beta 5 [K06588]
* 107106866: class I histocompatibility antigen, F10 alpha chain-like [K06751]
* 107108675: major histocompatibility complex class I-related gene protein-like [K06751]
* 107122404: H-2 class I histocompatibility antigen, Q9 alpha chain-like [K06751]
* 107124072: class I histocompatibility antigen, F10 alpha chain-like [K06751]
* 107124613: class I histocompatibility antigen, F10 alpha chain-like [K06751]
* 107107483: H-2 class II histocompatibility antigen, E-S beta chain-like [K06752]
* 107107485: H-2 class II histocompatibility antigen, E-S beta chain-like [K06752]
* 107107487: HLA class II histocompatibility antigen, DP beta 1 chain-like [K06752]
* 107107489: mamu class II histocompatibility antigen, DR alpha chain-like [K06752]
* 107107491: mamu class II histocompatibility antigen, DR alpha chain-like [K06752]
* 107112928: H-2 class II histocompatibility antigen, E-S beta chain-like [K06752]
* 107120258: H-2 class II histocompatibility antigen, I-E beta chain-like [K06752]
* 107116422: immunoglobulin heavy chain [K06856]
* SEC61G (107110462): protein transport protein SEC61 subunit gamma and related proteins [K07342]
* 107105839: tubulin alpha-1C chain-like [K07374]
* TUBA1B (107105862): tubulin alpha 1b [K07374]
* TUBA1A (107105863): tubulin alpha 1a [K07374]
* 107107863: tubulin alpha-8 chain-like [K07374]
* 107108029: tubulin alpha-8 chain [K07374]
* 107108031: tubulin alpha-8 chain-like [K07374]
* 107110544: tubulin alpha-3 chain [K07374]
* TUBA4A (107123634): tubulin alpha 4a [K07374]
* 107123636: tubulin alpha-1D chain [K07374]
* 107123995: tubulin alpha-8 chain [K07374]
* 107126161: tubulin alpha-3 chain [K07374]
* 107126162: tubulin alpha-3 chain-like [K07374]
* TUBB3 (107106537): tubulin beta 3 class III [K07375]
* 107111929: tubulin beta-6 chain [K07375]
* TUBB6 (107113108): tubulin beta 6 class V [K07375]
* TUBB4B (107115171): tubulin beta 4B class IVb [K07375]
* TUBB (107122083): tubulin beta class I [K07375]
* 107122562: tubulin beta chain [K07375]
* 107123842: tubulin beta-1 chain [K07375]
* TUBB2B (107123843): tubulin beta 2B class IIb [K07375]
* 107125377: tubulin beta chain-like [K07375]
* RAC2 (107120055): ras-related C3 botulinum toxin substrate 2 (rho family, small GTP binding protein Rac2) [K07860]
* RAB27A (107117599): Ras-related protein Rab-27A [K07885]
* RAB27B (107114045): Ras-related protein Rab-27B [K07886]
* RAB5A (107123665): Ras-related protein Rab-5A [K07887]
* RAB5B (107105866): Ras-related protein Rab-5B [K07888]
* RAB5C (107111472): Ras-related protein Rab-5C [K07889]
* RAB7A (107113423): RAB7A, member RAS oncogene family [K07897; EC 3.6.5.2]
* RAB7B (107115327): RAB7B, member RAS oncogene family [K07898]
* 107119316: cytochrome b-245, alpha polypeptide [K08009]
* NCF2 (107117516): neutrophil cytosolic factor 2 [K08010]
* NCF1 (107116486): neutrophil cytosolic factor 1 [K08011]
* NCF4 (107123261): neutrophil cytosolic factor 4 [K08012]
* CANX (107110316): calnexin [K08054]
* 107111057: calreticulin-like [K08057]
* CALR3 (107121693): calreticulin 3 [K08057]
* PIK3R4 (107122693): phosphoinositide-3-kinase regulatory subunit 4 [K08333; EC 2.7.11.1]
* BECN1 (107123519): beclin 1 [K08334]
* ATG12 (107114715): autophagy related 12 [K08336]
* ATG7 (107118015): autophagy related 7 [K08337]
* ATG5 (107114122): autophagy related 5 [K08339]
* GABARAPL1 (107109670): GABA type A receptor associated protein like 1 [K08341]
* GABARAP (107118080): GABA type A receptor-associated protein [K08341]
* GABARAPL2 (107124703): GABA type A receptor associated protein like 2 [K08341]
* ATG4C (107106852): autophagy related 4C cysteine peptidase [K08342; EC 3.4.22.-]
* ATG4A (107112115): autophagy related 4A cysteine peptidase [K08342; EC 3.4.22.-]
* ATG4B (107114545): autophagy related 4B cysteine peptidase [K08342; EC 3.4.22.-]
* 107119336: cysteine protease ATG4D-like [K08342; EC 3.4.22.-]
* ATG3 (107110516): autophagy related 3 [K08343]
* STX7 (107116302): syntaxin 7 [K08488]
* STX18 (107118806): syntaxin 18 [K08492]
* SNAP23 (107117906): synaptosomal-associated protein 23 [K08508]
* VAMP7 (107118205): vesicle-associated membrane protein 7 [K08515]
* SEC22B (107107510): vesicle transport protein SEC22 [K08517]
* 107113117: vesicle transport protein SEC22 [K08517]
* COLEC12 (107122370): collectin subfamily member 12 [K10062]
* COLEC11 (107122312): collectin subfamily member 11 [K10066]
* 107114265: pulmonary surfactant-associated protein A-like [K10067]
* 107114267: pulmonary surfactant-associated protein A-like [K10067]
* 107107530: pulmonary surfactant-associated protein D-like [K10068]
* 107114877: pulmonary surfactant-associated protein D-like [K10068]
* 107114878: pulmonary surfactant-associated protein D-like [K10068]
* M6PR (107109332): mannose-6-phosphate receptor, cation dependent [K10089]
* 107112731: veficolin-1-like [K10104]
* 107118476: ficolin-2-like [K10104]
* 107123273: ficolin-2-like [K10104]
* 107123279: ficolin-2-like [K10104]
* 107123280: ficolin-2-like [K10104]
* 107107978: toll-like receptor 2 [K10159]
* 107119739: toll-like receptor 2 type-2 [K10159]
* TLR4 (107106055): toll-like receptor 4 [K10160]
* DYNC1H1 (107116637): dynein cytoplasmic 1 heavy chain 1 [K10413]
* DYNC2H1 (107112035): dynein cytoplasmic 2 heavy chain 1 [K10414]
* DYNC1I2 (107107046): dynein cytoplasmic 1 intermediate chain 2 [K10415]
* DYNC1I1 (107110195): dynein cytoplasmic 1 intermediate chain 1 [K10415]
* DYNC1LI1 (107116494): dynein cytoplasmic 1 light intermediate chain 1 [K10416]
* DYNC1LI2 (107121358): dynein cytoplasmic 1 light intermediate chain 2 [K10416]
* DYNC2LI1 (107109513): dynein cytoplasmic 2 light intermediate chain 1 [K10417]
* DYNLL2 (107123511): dynein light chain LC8-type [K10418]
* DYNLL1 (107126106): dynein light chain LC8-type [K10418]
* 107111864: dynein light chain roadblock-type [K10419]
* DYNLRB1 (107112273): dynein light chain roadblock-type [K10419]
* DYNLT1 (107106611): dynein light chain Tctex-type 1/3 [K10420]
* DCTN2 (107118953): dynactin subunit 2 [K10424]
* DCTN3 (107120854): dynactin subunit 3 [K10425]
* DCTN4 (107120806): dynactin subunit 4 [K10426]
* DCTN5 (107126209): dynactin subunit 5 [K10427]
* DCTN6 (107108058): dynactin subunit 6 [K10428]
* 107108479: microtubule-associated proteins 1A/1B light chain 3C-like [K10435]
* 107111242: microtubule-associated proteins 1A/1B light chain 3C-like [K10435]
* MAP1LC3A (107112266): microtubule associated protein 1 light chain 3 alpha [K10435]
* MAP1LC3B (107114054): microtubule associated protein 1 light chain 3 beta [K10435]
* MAP1LC3C (107121619): microtubule associated protein 1 light chain 3 gamma [K10435]
* 107112485: myeloperoxidase-like [K10789; EC 1.11.2.2]
* SEC61A1 (107122943): protein transport protein SEC61 subunit alpha [K10956]
* ANPEP (107125496): alanyl aminopeptidase, membrane [K11140; EC 3.4.11.2]
* HGS (107123314): hepatocyte growth factor-regulated tyrosine kinase substrate [K12182]
* EEA1 (107118648): early endosome antigen 1 [K12478]
* NOS1 (107112296): nitric oxide synthase 1 [K13240; EC 1.14.13.39]
* STX4 (107106648): syntaxin 4 [K13502]
* 107110486: vesicle-associated membrane protein 2 [K13504]
* VAMP2 (107118659): vesicle-associated membrane protein 2 [K13504]
* VAMP3 (107108650): vesicle-associated membrane protein 3 [K13505]
* STX12 (107116667): syntaxin 12/13 [K13813]
* CORO1A (107117415): coronin-1A [K13882]
* RILP (107119383): Rab-interacting lysosomal protein [K13883]
* MARCO (107108938): macrophage receptor with collagenous structure [K13884]
* SCARB1 (107118498): scavenger receptor class B, member 1 [K13885]
* 107106129: lysozyme C, milk isozyme-like [K13915; EC 3.2.1.17]
* 107106130: lysozyme C, milk isozyme-like [K13915; EC 3.2.1.17]
* 107106136: lysozyme C, milk isozyme-like [K13915; EC 3.2.1.17]
* 107106137: lysozyme C, milk isozyme-like [K13915; EC 3.2.1.17]
* 107106139: lysozyme C, milk isozyme-like [K13915; EC 3.2.1.17]
* 107115040: lysozyme C-like [K13915; EC 3.2.1.17]
* 107116396: lysozyme C, milk isozyme-like [K13915; EC 3.2.1.17]
* 107114919: serum albumin [K16141]
* ACTR1B (107107834): ARP1 actin-related protein 1 homolog B, centractin beta [K16575]
* ACTR1A (107117937): ARP1 actin-related protein 1 homolog A, centractin alpha [K16575]
* ACTR10 (107111167): actin-related protein 10 homolog [K16576]
* THBS1 (107119648): thrombospondin 1 [K16857]
* ATG16L1 (107123602): autophagy related 16 like 1 [K17890]
* RUBCN (107122830): RUN and cysteine rich domain containing beclin 1 interacting protein [K19330]
* RABGEF1 (107112493): Rab5 GDP/GTP exchange factor [K20131]
* OSBPL1A (107118418): oxysterol-binding protein-related protein 1/2 [K20174]
* OSBPL2 (107122552): oxysterol-binding protein-related protein 1/2 [K20174]
* VPS11 (107124551): VPS11, CORVET/HOPS core subunit [K20179]
* VPS16 (107116386): VPS16, CORVET/HOPS core subunit [K20180]
* VPS18 (107113926): VPS18, CORVET/HOPS core subunit [K20181]
* VPS33A (107115884): VPS33A, CORVET/HOPS core subunit [K20182]
* VPS39 (107108208): VPS39, HOPS complex subunit [K20183]
* VPS41 (107116053): VPS41, HOPS complex subunit [K20184]
* MON1B (107106088): vacuolar fusion protein MON1 [K20195]
* MON1A (107118865): vacuolar fusion protein MON1 [K20195]
* ATG16L2 (107109765): autophagy related 16 like 2 [K20868]
* UVRAG (107106375): UV radiation resistance associated [K21249]
* CYBB (107113619): NADPH oxidase 2 [K21421; EC 1.-.-.-]
* HVCN1 (107114292): voltage-gated hydrogen channel 1 [K22644]
* DNM2 (107109757): dynamin 2 [K23484; EC 3.6.5.5]
* CCZ1 (107123041): vacuolar fusion protein CCZ1, animal type [K27045]
* GAPVD1 (107119956): GTPase-activating protein and VPS9 domain-containing protein 1 [K27566]
